Cofactor and Prosthetic Group Biosynthesis in Leptospira interrogans serovar Lai str 56601
Subsystem of EMBL GEMs Leptospira interrogans serovar Lai str 56601, a genome-scale metabolic model of Leptospira interrogans serovar Lai str 56601. It holds 114 reactions and 92 genes.
The model file names no subsystems; reactions are grouped by the subsystem or pathway that their identifiers have in BiGG, VMH, KEGG or MetaCyc, so a group may be only a fragment of its pathway.

1. 4-amino-4-deoxychorismate synthase, EC 2.6.1.85
   Chorismate + L-Glutamine -> 4-amino-4-deoxychorismate + L-Glutamate  (cytosol)
   Genes: NP_710291.1

2. 4-aminobenzoate synthase, EC 4.1.3.38
   4-amino-4-deoxychorismate -> 4-Aminobenzoate + H+ + Pyruvate  (cytosol)
   Genes: NP_710291.1 or NP_710733.1

3. Dihydropteroate synthase, EC 2.5.1.15
   4-Aminobenzoate + 6-hydroxymethyl-dihydropterin pyrophosphate -> Dihydropteroate + Diphosphate  (cytosol)
   Genes: NP_710238.1

4. Dihydrofolate synthase, EC 6.3.2.17
   ATP + Dihydropteroate + L-Glutamate -> ADP + 7,8-Dihydrofolate + H+ + Phosphate  (cytosol)
   Genes: NP_710818.1

5. Dihydrofolate reductase, EC 1.5.1.3
   7,8-Dihydrofolate + H+ + NADPH <-> NADP+ + 5,6,7,8-Tetrahydrofolate  (cytosol)
   Genes: NP_713718.1

6. 1-deoxy-D-xylulose 5-phosphate synthase, EC 2.2.1.7
   Glyceraldehyde 3-phosphate + H+ + Pyruvate -> CO2 + 1-deoxy-D-xylulose 5-phosphate  (cytosol)
   Genes: NP_713465.1

7. 1-deoxy-D-xylulose reductoisomerase, EC 1.1.1.267
   1-deoxy-D-xylulose 5-phosphate + H+ + NADPH -> 2-C-methyl-D-erythritol 4-phosphate + NADP+  (cytosol)
   Genes: NP_713472.2

8. 2-C-methyl-D-erythritol 4-phosphate cytidylyltransferase, EC 2.7.7.60
   2-C-methyl-D-erythritol 4-phosphate + CTP + H+ -> 4-(cytidine 5'-diphospho)-2-C-methyl-D-erythritol + Diphosphate  (cytosol)
   Genes: NP_711229.1

9. 4-(cytidine 5'-diphospho)-2-C-methyl-D-erythritol kinase, EC 2.7.1.148
   4-(cytidine 5'-diphospho)-2-C-methyl-D-erythritol + ATP -> 2-phospho-4-(cytidine 5'-diphospho)-2-C-methyl-D-erythritol + ADP + H+  (cytosol)
   Genes: NP_714004.1

10. 2-C-methyl-D-erythritol 2,4-cyclodiphosphate synthase, EC 4.6.1.12
   2-phospho-4-(cytidine 5'-diphospho)-2-C-methyl-D-erythritol -> 2-C-methyl-D-erythritol 2,4-cyclodiphosphate + CMP  (cytosol)
   Genes: NP_713771.1

11. Pyridoxine 5'-phosphate synthase
   1-deoxy-D-xylulose 5-phosphate + NAD+ + O-Phospho-4-hydroxy-L-threonine -> CO2 + H+ + 2 H2O + NADH + Pyridoxine 5'-phosphate + Phosphate  (cytosol)
   Genes: NP_710981.1 or (NP_710981.1 and NP_711695.1)

12. Pyridoxine 5'-phosphate oxidase, EC 1.4.3.5
   O2 + Pyridoxine 5'-phosphate -> Hydrogen peroxide + Pyridoxal 5'-phosphate  (cytosol)
   Genes: NP_711347.1

13. D-alanine transaminase
   D-Alanine + Pyridoxal 5'-phosphate -> Pyridoxamine 5'-phosphate + Pyruvate  (cytosol)
   Genes: NP_711590.1

14. Hypothetical enyme, EC 3.1.3.74
   H2O + Pyridoxamine 5'-phosphate -> Phosphate + Pyridoxamine  (cytosol)

15. Pyridoxamine 5'-phosphate oxidase, EC 1.4.3.5
   H2O + O2 + Pyridoxamine 5'-phosphate -> Hydrogen peroxide + Ammonium + Pyridoxal 5'-phosphate  (cytosol)
   Genes: NP_711347.1

16. Alanine transaminase
   L-Alanine + Pyridoxal 5'-phosphate -> Pyridoxamine 5'-phosphate + Pyruvate  (cytosol)
   Genes: NP_711590.1

17. Pyridoxal 5-phosphate phosphatase, EC 3.1.3.74
   H2O + Pyridoxal 5'-phosphate -> Phosphate + Pyridoxal  (cytosol)
   Genes: NP_714552.2

18. Pyridoxal kinase, EC 2.7.1.35
   ATP + Pyridoxal -> ADP + H+ + Pyridoxal 5'-phosphate  (cytosol)

19. Thiazole phosphate synthesis
   ATP + L-Cysteine + 1-deoxy-D-xylulose 5-phosphate + L-Tyrosine -> 4-Methyl-5-(2-phosphoethyl)-thiazole + L-Alanine + AMP + CO2 + H+ + H2O + Diphosphate + 4-Hydroxy-benzyl alcohol  (cytosol)
   Genes: NP_713592.1

20. Thiamine-phosphate diphosphorylase, EC 2.5.1.3
   2-Methyl-4-amino-5-hydroxymethylpyrimidine diphosphate + 4-Methyl-5-(2-phosphoethyl)-thiazole + H+ -> Diphosphate + Thiamin monophosphate  (cytosol)
   Genes: NP_710311.1 or NP_712172.1

21. Thiamine-phosphate kinase, EC 2.7.4.16
   ATP + Thiamin monophosphate -> ADP + Thiamine diphosphate  (cytosol)
   Genes: NP_713592.1

22. Acidphosphatase, EC 3.1.3.2
   2 H2O + Thiamine diphosphate -> H+ + 2 Phosphate + Thiamin  (cytosol)

23. Gamma-glutamylcysteine synthetase, EC 6.3.2.2
   ATP + L-Cysteine + L-Glutamate -> ADP + Gamma-L-Glutamyl-L-cysteine + H+ + Phosphate  (cytosol)
   Genes: NP_712287.2

24. Glutathione synthetase, EC 6.3.2.3
   ATP + Gamma-L-Glutamyl-L-cysteine + Glycine -> ADP + Reduced glutathione + H+ + Phosphate  (cytosol)

25. Glutathione oxidoreductase, EC 1.8.1.7
   Oxidized glutathione + H+ + NADPH <-> 2 Reduced glutathione + NADP+  (cytosol)
   Genes: NP_712296.1

26. Glutamyl-tRNA synthetase, EC 6.1.1.24
   ATP + L-Glutamate + TRNA (Glu) -> AMP + L-Glutamyl-tRNA(Glu) + Diphosphate  (cytosol)
   Genes: NP_714370.1

27. Glutamyl-tRNA reductase, EC 1.2.1.70
   L-Glutamyl-tRNA(Glu) + H+ + NADPH -> L-Glutamate 1-semialdehyde + NADP+ + TRNA (Glu)  (cytosol)
   Genes: NP_714554.1

28. Glutamate-1-semialdehyde aminotransferase, EC 5.4.3.8
   L-Glutamate 1-semialdehyde <-> 5-Amino-4-oxopentanoate  (cytosol)
   Genes: NP_714557.1

29. Porphobilinogen synthase, EC 4.2.1.24
   2 5-Amino-4-oxopentanoate -> H+ + 2 H2O + Porphobilinogen  (cytosol)
   Genes: NP_714556.1

30. Hydroxymethylbilane synthase, EC 4.3.1.8
   H2O + 4 Porphobilinogen -> Hydroxymethylbilane + 4 Ammonium  (cytosol)
   Genes: NP_714555.2

31. Uroporphyrinogen-III synthase, EC 4.2.1.75
   Hydroxymethylbilane -> H2O + Uroporphyrinogen III  (cytosol)

32. Uroporphyrinogen methyltransferase, EC 2.1.1.107
   2 S-Adenosyl-L-methionine + Uroporphyrinogen III -> 2 S-Adenosyl-L-homocysteine + Dihydrosirohydrochlorin + H+  (cytosol)
   Genes: NP_714398.1

33. Sirohydrochlorin dehydrogenase (NAD), EC 1.3.1.76
   Dihydrosirohydrochlorin + NAD+ -> H+ + NADH + Sirohydrochlorin  (cytosol)
   Genes: NP_714398.1

34. Sirohydrochlorin ferrochelatase, EC 4.99.1.4
   Fe2+ + Sirohydrochlorin -> 3 H+ + Siroheme  (cytosol)
   Genes: NP_714398.1

35. Uroporphyrinogen decarboxylase (uroporphyrinogen III), EC 4.1.1.37
   4 H+ + Uroporphyrinogen III -> 4 CO2 + Coproporphyrinogen III  (cytosol)
   Genes: NP_714560.2

36. Coproporphyrinogen oxidase (O2 required), EC 1.3.3.3
   Coproporphyrinogen III + 2 H+ + O2 -> 2 CO2 + 2 H2O + Protoporphyrinogen IX  (cytosol)
   Genes: NP_712744.1

37. Protoporphyrinogen oxidase (aerobic), EC 1.3.3.4
   1.5 O2 + Protoporphyrinogen IX -> 3 H2O + Protoporphyrin  (cytosol)
   Genes: NP_710489.1

38. Ferrochelatase, EC 4.99.1.1
   Fe2+ + Protoporphyrin -> 2 H+ + Protoheme  (cytosol)
   Genes: NP_714567.1

39. Heme O synthase, EC 2.5.1.-
   Farnesyl diphosphate + H2O + Protoheme -> Heme O + Diphosphate  (cytosol)
   Genes: NP_710418.1

40. Oxygen Independent coproporphyrinogen-III oxidase, EC 1.3.99.22
   2 S-Adenosyl-L-methionine + Coproporphyrinogen III -> 2 CO2 + 2 5'-Deoxyadenosine + 2 L-Methionine + Protoporphyrinogen IX  (cytosol)
   Genes: NP_712744.1 or NP_714561.1

41. 5'-deoxyadenosine nuclosidase
   5'-Deoxyadenosine + H2O -> 5'-deoxyribose + Adenine  (cytosol)

42. O-Phospho-4-hydroxy-L-threonine:2-oxoglutarate aminotransferase, EC 2.6.1.52
   L-Glutamate + 2-Oxo-3-hydroxy-4-phosphobutanoate <-> 2-Oxoglutarate + O-Phospho-4-hydroxy-L-threonine  (cytosol)
   Genes: NP_710548.3

43. 4-amino-2-methyl-5-phosphomethylpyrimidine synthetase
   5-amino-1-(5-phospho-D-ribosyl)imidazole + H2O -> 4-Amino-2-methyl-5-phosphomethylpyrimidine + 2 Formate + 4 H+  (cytosol)
   Genes: NP_711161.1

44. Phosphomethylpyrimidine kinase, EC 2.7.4.7
   4-Amino-2-methyl-5-phosphomethylpyrimidine + ATP -> 2-Methyl-4-amino-5-hydroxymethylpyrimidine diphosphate + ADP  (cytosol)
   Genes: NP_710311.1

45. 2-Methyl-4-amino-5-hydroxymethylpyrimidine diphosphatase
   2-Methyl-4-amino-5-hydroxymethylpyrimidine diphosphate + H2O -> 4-Amino-2-methyl-5-phosphomethylpyrimidine + H+ + Phosphate  (cytosol)
   Genes: NP_714552.2

46. 4-amino-2-methyl-5-phosphomethylpyrimidine synthetase
   5-amino-1-(5-phospho-D-ribosyl)imidazole + H2O + NAD+ -> 4-Amino-2-methyl-5-phosphomethylpyrimidine + 2 Formate + 3 H+ + NADH  (cytosol)
   Genes: NP_711161.1

47. Aspartate 1-decarboxylase, EC 4.1.1.15
   L-Aspartate + H+ -> Beta-Alanine + CO2  (cytosol)
   Genes: NP_711910.2

48. Pantothenate synthase, EC 6.3.2.1
   Beta-Alanine + ATP + (R)-Pantoate -> AMP + H+ + (R)-Pantothenate + Diphosphate  (cytosol)
   Genes: NP_712695.1

49. Pantothenate kinase, EC 2.7.1.33
   ATP + (R)-Pantothenate -> D-4'-Phosphopantothenate + ADP + H+  (cytosol)
   Genes: NP_711014.1

50. Phosphopantothenate-cysteine ligase, EC 6.3.2.5
   D-4'-Phosphopantothenate + CTP + L-Cysteine -> N-((R)-4-Phosphopantothenoyl)-L-cysteine + CMP + H+ + Diphosphate  (cytosol)
   Genes: NP_714115.1 or NP_714116.1

51. Phosphopantothenoylcysteine decarboxylase, EC 4.1.1.36
   N-((R)-4-Phosphopantothenoyl)-L-cysteine + H+ -> CO2 + Pantetheine 4'-phosphate  (cytosol)
   Genes: NP_714115.1 or NP_714116.1

52. Pantetheine-phosphate adenylyltransferase, EC 2.7.7.3
   ATP + H+ + Pantetheine 4'-phosphate -> Dephospho-CoA + Diphosphate  (cytosol)
   Genes: NP_714347.1

53. Dephospho-CoA kinase, EC 2.7.1.24
   ATP + Dephospho-CoA -> ADP + CoA + H+  (cytosol)
   Genes: NP_714043.2

54. L-aspartate oxidase, EC 1.4.3.16
   L-Aspartate + O2 -> H+ + Hydrogen peroxide + Iminoaspartate  (cytosol)

55. Quinolinate synthase, EC 2.5.1.72
   Dihydroxyacetone phosphate + Iminoaspartate -> 2 H2O + Phosphate + Quinolinate  (cytosol)
   Genes: NP_710799.2

56. Nicotinate-nucleotide diphosphorylase (carboxylating), EC 2.4.2.19
   2 H+ + 5-Phospho-alpha-D-ribose 1-diphosphate + Quinolinate -> CO2 + Nicotinate D-ribonucleotide + Diphosphate  (cytosol)
   Genes: NP_713266.1

57. Biotin synthase, EC 2.8.1.6
   Dethiobiotin + 2 Sulfur <-> Biotin + Hydrogen sulfide  (cytosol)
   Genes: NP_712324.2

58. Cobinamide adenyltransferase, EC 2.5.1.17
   ATP + Cobinamide + H+ <-> Adenosyl cobinamide + Inorganic triphosphate  (cytosol)
   Genes: NP_714699.1

59. Cob(I)alamin adenosyltransferase, EC 2.5.1.17
   ATP + Cob(I)alamin + H+ <-> Adenosylcobalamin + Inorganic triphosphate  (cytosol)
   Genes: NP_714699.1

60. Cobinamide adenyltransferase
   ATP + Cobinamide + H2O -> Adenosyl cobinamide + Phosphate + Diphosphate  (cytosol)
   Genes: NP_714699.1

61. Cob(I)alamin adenosyltransferase, EC 2.5.1.17
   ATP + Cob(I)alamin + H2O -> Adenosylcobalamin + Phosphate + Diphosphate  (cytosol)
   Genes: NP_714699.1

62. 3,4-Dihydroxy-2-butanone-4-phosphate synthase, EC 4.1.99.12
   D-Ribulose 5-phosphate -> 3,4-dihydroxy-2-butanone 4-phosphate + Formate + H+  (cytosol)
   Genes: NP_711328.1

63. Riboflavin synthase, EC 2.5.1.78
   4-(1-D-Ribitylamino)-5-aminouracil + 3,4-dihydroxy-2-butanone 4-phosphate -> 6,7-Dimethyl-8-(1-D-ribityl)lumazine + 2 H2O + Phosphate  (cytosol)
   Genes: NP_710644.1

64. Riboflavin synthase, EC 2.5.1.9
   2 6,7-Dimethyl-8-(1-D-ribityl)lumazine -> 4-(1-D-Ribitylamino)-5-aminouracil + Riboflavin  (cytosol)
   Genes: NP_710644.1 or NP_711326.2

65. Riboflavin kinase, EC 2.7.1.26
   ATP + Riboflavin -> ADP + FMN + H+  (cytosol)
   Genes: NP_713629.2

66. FMN adenylyltransferase, EC 2.7.7.2
   ATP + FMN + H+ -> FAD + Diphosphate  (cytosol)
   Genes: NP_713629.2

67. 1-hydroxy-2-methyl-2-(E)-butenyl 4-diphosphate reductase (dmpp), EC 1.17.1.2
   H+ + 1-hydroxy-2-methyl-2-(E)-butenyl 4-diphosphate + NADH -> Dimethylallyl diphosphate + H2O + NAD+  (cytosol)
   Genes: NP_711441.1 or NP_712601.2

68. Dimethylallyltranstransferase, EC 2.5.1.1
   Dimethylallyl diphosphate + Isopentenyl diphosphate -> Geranyl diphosphate + Diphosphate  (cytosol)
   Genes: NP_710507.2 or NP_713396.1

69. Geranyltranstransferase, EC 2.5.1.10
   Geranyl diphosphate + Isopentenyl diphosphate -> Farnesyl diphosphate + Diphosphate  (cytosol)
   Genes: NP_710507.2 or NP_713396.1

70. Octaprenyl pyrophosphate synthase, EC 2.5.1.90
   Farnesyl diphosphate + 5 Isopentenyl diphosphate -> All-trans-Octaprenyl diphosphate + 5 Diphosphate  (cytosol)
   Genes: NP_713396.1

71. 1,4-dihydroxy-2-naphthoate octaprenyltransferase, EC 2.5.1.74
   1,4-Dihydroxy-2-naphthoate + H+ + All-trans-Octaprenyl diphosphate -> 2-Demethylmenaquinol 8 + CO2 + Diphosphate  (cytosol)
   Genes: NP_712513.1 and NP_712516.1

72. S-adenosylmethione:2-demthylmenaquinole methyltransferase (menaquinone 8), EC 2.1.1.163
   2-Demethylmenaquinol 8 + S-Adenosyl-L-methionine -> S-Adenosyl-L-homocysteine + H+ + Menaquinol 8  (cytosol)
   Genes: NP_713726.1

73. Hydroxybenzoate octaprenyltransferase, EC 2.5.1.39
   4-Hydroxybenzoate + All-trans-Octaprenyl diphosphate -> 3-Octaprenyl-4-hydroxybenzoate + Diphosphate  (cytosol)
   Genes: NP_712513.1

74. Octaprenyl-hydroxybenzoate decarboxylase, EC 4.1.1.98
   3-Octaprenyl-4-hydroxybenzoate + H+ -> 2-Octaprenylphenol + CO2  (cytosol)
   Genes: NP_712508.1 or NP_712516.1

75. 2-Octaprenylphenol hydroxylase
   2-Octaprenylphenol + 0.5 O2 -> 2-Octaprenyl-6-hydroxyphenol  (cytosol)
   Genes: NP_712758.2

76. Undecaprenyl diphosphate synthase, EC 2.5.1, 2.5.1.31, 2.5.1.
   Farnesyl diphosphate + 8 Isopentenyl diphosphate -> 8 Diphosphate + Undecaprenyl diphosphate  (cytosol)
   Genes: NP_713474.1

77. Erythrose 4-phosphate dehydrogenase, EC 1.2.1.72
   D-Erythrose 4-phosphate + H2O + NAD+ <-> 4-Phospho-D-erythronate + 2 H+ + NADH  (cytosol)
   Genes: NP_711885.1

78. Erythronate 4-phosphate (4per) dehydrogenase, EC 1.1.1.290
   4-Phospho-D-erythronate + NAD+ <-> H+ + NADH + 2-Oxo-3-hydroxy-4-phosphobutanoate  (cytosol)
   Genes: NP_711307.1

79. FAD reductase, EC 1.5.1.45
   FAD + H+ + NADH -> FADH2 + NAD+  (cytosol)
   Genes: NP_713545.1

80. GDP diphosphokinase, EC 2.7.6.5
   ATP + GDP -> AMP + H+ + Guanosine 3',5'-bis(diphosphate)  (cytosol)
   Genes: NP_713265.2

81. Guanosine-3',5'-bis(diphosphate) 3'-diphosphatase, EC 3.1.7.2
   H2O + Guanosine 3',5'-bis(diphosphate) -> GDP + Diphosphate  (cytosol)
   Genes: NP_713265.2 or NP_714243.3

82. Glutathione hydralase (periplasmic), EC 3.4.19, 3.4.19.13
   Reduced glutathione + H2O -> Cys-Gly + L-Glutamate  (periplasm)
   Genes: NP_712286.1

83. GTP cyclohydrolase I, EC 3.5.4.16
   GTP + H2O -> 2-Amino-4-hydroxy-6-(erythro-1,2,3-trihydroxypropyl)dihydropteridine triphosphate + Formate + H+  (cytosol)
   Genes: NP_714435.1

84. Dihydroneopterin triphosphate pyrophosphatase, EC 3.6.1.67
   2-Amino-4-hydroxy-6-(erythro-1,2,3-trihydroxypropyl)dihydropteridine triphosphate + H2O -> Dihydroneopterin monophosphate + H+ + Diphosphate  (cytosol)
   Genes: NP_711145.1 or NP_714157.1 or NP_714629.1

85. Dihydroneopterin monophosphate dephosphorylase, EC 3.6.1.-
   Dihydroneopterin monophosphate + H2O -> Dihydroneopterin + Phosphate  (cytosol)
   Genes: NP_711145.1 or NP_714157.1

86. Dihydroneopterin aldolase reversible, EC 4.1.2.25
   Dihydroneopterin <-> 6-hydroxymethyl dihydropterin + Glycolaldehyde  (cytosol)
   Genes: NP_712467.1

87. 6-hydroxymethyl-dihydropterin pyrophosphokinase, EC 2.7.6.3
   6-hydroxymethyl dihydropterin + ATP -> 6-hydroxymethyl-dihydropterin pyrophosphate + AMP + H+  (cytosol)
   Genes: NP_714139.1

88. GTP cyclohydrolase II (25drapp), EC 3.5.4.25
   GTP + 3 H2O -> 2,5-Diamino-6-(ribosylamino)-4-(3H)-pyrimidinone 5'-phosphate + Formate + 2 H+ + Diphosphate  (cytosol)
   Genes: NP_711328.1

89. Diaminohydroxyphosphoribosylaminopryrimidine deaminase (25drapp), EC 3.5.4.26
   2,5-Diamino-6-(ribosylamino)-4-(3H)-pyrimidinone 5'-phosphate + H+ + H2O -> 5-Amino-6-(5'-phosphoribosylamino)uracil + Ammonium  (cytosol)
   Genes: NP_711325.1

90. 5-amino-6-(5-phosphoribosylamino)uracil reductase, EC 1.1.1.193
   5-Amino-6-(5'-phosphoribosylamino)uracil + H+ + NADPH -> 5-Amino-6-(5'-phosphoribitylamino)uracil + NADP+  (cytosol)
   Genes: NP_711325.1

91. Pyrimidine phosphatase, EC 3.1.3.-
   5-Amino-6-(5'-phosphoribitylamino)uracil + H2O -> 4-(1-D-Ribitylamino)-5-aminouracil + Phosphate  (cytosol)

92. GTP diphosphokinase, EC 2.7.6.5
   ATP + GTP -> AMP + Guanosine 3'-diphosphate 5'-triphosphate + H+  (cytosol)
   Genes: NP_713265.2

93. Guanosine 3'-diphosphate 5'-triphosphate 3'-diphosphatase, EC 3.1.7.2
   Guanosine 3'-diphosphate 5'-triphosphate + H2O -> GTP + Diphosphate  (cytosol)
   Genes: NP_713265.2 or NP_714243.3

94. Hydroxyethylthiazole kinase, EC 2.7.1.50
   4-Methyl-5-(2-hydroxyethyl)-thiazole + ATP -> 4-Methyl-5-(2-phosphoethyl)-thiazole + ADP + H+  (cytosol)
   Genes: NP_713545.1

95. Hydroxymethylpyrimidine kinase (ATP), EC 2.7.1.49
   4-Amino-5-hydroxymethyl-2-methylpyrimidine + ATP -> 4-Amino-2-methyl-5-phosphomethylpyrimidine + ADP + H+  (cytosol)
   Genes: NP_710311.1

96. 1-hydroxy-2-methyl-2-(E)-butenyl 4-diphosphate reductase (ipdp), EC 1.17.1.2
   H+ + 1-hydroxy-2-methyl-2-(E)-butenyl 4-diphosphate + NADH -> H2O + Isopentenyl diphosphate + NAD+  (cytosol)
   Genes: NP_711441.1 or NP_712601.2

97. Lipoyl(octanoyl) transferase
   H+ + Octanoyl-ACP (n-C8:0ACP) -> Acyl carrier protein + Octanoate (protein bound)  (cytosol)
   Genes: NP_711912.1

98. Lipoate synthase
   [4Fe-4S] iron-sulfur cluster + 2 S-Adenosyl-L-methionine + H+ + NAD+ + Octanoate (protein bound) -> [2Fe-2S] iron-sulfur cluster + 2 5'-Deoxyadenosine + 2 Fe2+ + Lipoate (protein bound) + 2 L-Methionine + NADH  (cytosol)
   Genes: NP_712473.1

99. Biotin synthase
   [2Fe-2S] iron-sulfur cluster + S-Adenosyl-L-methionine + Dethiobiotin -> [2Fe-1S] desulfurated iron-sulfur cluster + Biotin + 5'-Deoxyadenosine + H+ + L-Methionine  (cytosol)

100. ISC [2Fe-2S] regeneration
   [2Fe-1S] desulfurated iron-sulfur cluster + IscS with bound sulfur + IscU scaffold protein -> 4 H+ + IscS sulfur acceptor protein + IscU with bound [2Fe-2S] cluster  (cytosol)
   Genes: NP_712450.1 and NP_713739.1

101. ISC Cysteine desulfuration
   L-Cysteine + IscS sulfur acceptor protein -> L-Alanine + IscS with bound sulfur  (cytosol)
   Genes: NP_712450.1

102. ISC [2Fe-2S] Synthesis II
   FADH2 + 2 Fe2+ + 2 IscS with bound sulfur + IscU with bound [2Fe-2S] cluster -> FAD + 6 H+ + 2 IscS sulfur acceptor protein + IscU with two bound [2Fe-2S] clusters  (cytosol)
   Genes: NP_712450.1 and NP_713739.1

103. ISC [4Fe-4S] Reduction
   FADH2 + 2 H+ + IscU with two bound [2Fe-2S] clusters -> FAD + IscU with bound [4Fe-4S] cluster  (cytosol)
   Genes: NP_711200.1 or (NP_712450.1 and NP_713739.1)

104. ISC [4Fe-4S] Transfer
   4 H+ + IscU with bound [4Fe-4S] cluster -> [4Fe-4S] iron-sulfur cluster + IscU scaffold protein  (cytosol)
   Genes: NP_712450.1 and NP_713739.1

105. ISC [2Fe-2S] Transfer
   4 H+ + IscU with bound [2Fe-2S] cluster -> [2Fe-2S] iron-sulfur cluster + IscU scaffold protein  (cytosol)
   Genes: NP_712450.1 and NP_713739.1

106. SUF [2Fe-2S] regeneration
   [2Fe-1S] desulfurated iron-sulfur cluster + ATP + H2O + SufBCD scaffold complex + SufSE with bound sulfur -> ADP + 5 H+ + Phosphate + SufBCD with bound [2Fe-2S] cluster + SufSE sulfur acceptor complex  (cytosol)
   Genes: NP_712989.1 and NP_713202.2 and NP_713740.2 and NP_713742.2 and NP_713743.1

107. SUF [2Fe-2S] Transfer
   4 H+ + SufBCD with bound [2Fe-2S] cluster -> [2Fe-2S] iron-sulfur cluster + SufBCD scaffold complex  (cytosol)

108. SUF Cysteine desulfuration
   L-Cysteine + SufSE sulfur acceptor complex -> L-Alanine + SufSE with bound sulfur  (cytosol)
   Genes: (NP_713202.2 and NP_713740.2) or (NP_713202.2 and NP_714811.1)

109. 3-methyl-2-oxobutanoate hydroxymethyltransferase, EC 2.1.2.11
   3-Methyl-2-oxobutanoate + H2O + 5,10-Methylenetetrahydrofolate -> 2-Dehydropantoate + 5,6,7,8-Tetrahydrofolate  (cytosol)
   Genes: NP_714138.1

110. 2-dehydropantoate 2-reductase, EC 1.1.1.169
   2-Dehydropantoate + H+ + NADPH -> NADP+ + (R)-Pantoate  (cytosol)
   Genes: NP_712371.1 or NP_713793.1 or NP_714422.2

111. NAD diphosphatase, EC 3.6.1.9
   H2O + NAD+ -> AMP + 2 H+ + NMN  (cytosol)
   Genes: NP_714299.1

112. Nicotinamide-nucleotide adenylyltransferase, EC 2.7.7.18
   ATP + H+ + NMN -> NAD+ + Diphosphate  (cytosol)
   Genes: NP_711036.1

113. NAD synthase (nh3), EC 6.3.1.5
   ATP + Deamino-NAD+ + Ammonium -> AMP + H+ + NAD+ + Diphosphate  (cytosol)
   Genes: NP_713170.1

114. Nmn hydrolysis, EC 3.1.3.5
   H2O + NMN -> Phosphate + N Ribosylnicotinamide C11H15N2O5  (extracellular space)
   Genes: NP_710513.1 or NP_714396.2

Genes: NP_714552.2, NP_710291.1, NP_710733.1, NP_711590.1, NP_713726.1, NP_711161.1, NP_711325.1, NP_711910.2, NP_712324.2, NP_714699.1, NP_714004.1, NP_712744.1, NP_714561.1, NP_711328.1, NP_713718.1, NP_710818.1, NP_712513.1, NP_712516.1, NP_712467.1, NP_710238.1, NP_710507.2, NP_713396.1, NP_711441.1, NP_712601.2, NP_711145.1, NP_714157.1, NP_714629.1, NP_714043.2, NP_712371.1, NP_713793.1, NP_714422.2, NP_713472.2, NP_713465.1, NP_711885.1, NP_713545.1, NP_714567.1, NP_713629.2, NP_714557.1, NP_713265.2, NP_714243.3, NP_712287.2, NP_714554.1, NP_714370.1, NP_712296.1, NP_712286.1, NP_714435.1, NP_710418.1, NP_714555.2, NP_710311.1, NP_714139.1, NP_712450.1, NP_713739.1, NP_711200.1, NP_711912.1, NP_712473.1, NP_713771.1, NP_711229.1, NP_714138.1, NP_714299.1, NP_713170.1, NP_711036.1, NP_710513.1, NP_714396.2, NP_713266.1, NP_710548.3, NP_712508.1, NP_712758.2, NP_712695.1, NP_711347.1, NP_710981.1, NP_711695.1, NP_711307.1, NP_711014.1, NP_714556.1, NP_714115.1, NP_714116.1, NP_710489.1, NP_714347.1, NP_710799.2, NP_710644.1, NP_711326.2, NP_712989.1, NP_713202.2, NP_713740.2, NP_713742.2, NP_713743.1, NP_714811.1, NP_714398.1, NP_713592.1, NP_712172.1, NP_713474.1, NP_714560.2